Peptidoglycan biosynthesis in Streptomyces venezuelae ATCC 10712

Class: Cell wall biogenesis. Proteins placed by automatic annotation (unreviewed entries).

Member: D-alanine--D-alanine ligase (EC 6.3.2.4). Genes: ddl (SVEN_5252, F2R5D4)
  2 D-alanine + ATP = D-alanyl-D-alanine + ADP + phosphate + H(+) [RHEA:11224]
Member: UDP-N-acetylmuramate dehydrogenase (EC 1.3.1.98). Genes: murB (SVEN_4333, F2RIR3)
  UDP-N-acetyl-alpha-D-muramate + NADP(+) = UDP-N-acetyl-3-O-(1-carboxyvinyl)-alpha-D-glucosamine + NADPH + H(+) [RHEA:12248]
Member: UDP-N-acetylmuramoyl-L-alanine--D-glutamate ligase (EC 6.3.2.9). Genes: murD (SVEN_1741, F2RI45)
  UDP-N-acetyl-alpha-D-muramoyl-L-alanine + D-glutamate + ATP = UDP-N-acetyl-alpha-D-muramoyl-L-alanyl-D-glutamate + ADP + phosphate + H(+) [RHEA:16429]
Member: UDP-N-acetylglucosamine 1-carboxyvinyltransferase (EC 2.5.1.7). Genes: murA (SVEN_2716, F2R4Y1)
  phosphoenolpyruvate + UDP-N-acetyl-alpha-D-glucosamine = UDP-N-acetyl-3-O-(1-carboxyvinyl)-alpha-D-glucosamine + phosphate [RHEA:18681]
Member: UDP-N-acetylmuramate--L-alanine ligase (EC 6.3.2.8). Genes: murC (SVEN_5869, F2RAT6)
  UDP-N-acetyl-alpha-D-muramate + L-alanine + ATP = UDP-N-acetyl-alpha-D-muramoyl-L-alanine + ADP + phosphate + H(+) [RHEA:23372]
Member: UDP-N-acetylmuramoyl-L-alanyl-D-glutamate--2,6-diaminopimelate ligase (EC 6.3.2.13). Genes: murE (SVEN_1744, F2RI48)
  UDP-N-acetyl-alpha-D-muramoyl-L-alanyl-D-glutamate + meso-2,6-diaminopimelate + ATP = UDP-N-acetyl-alpha-D-muramoyl-L-alanyl-gamma-D-glutamyl-meso-2,6-diaminopimelate + ADP + phosphate + H(+) [RHEA:23676]
Member: UDP-N-acetylmuramoyl-tripeptide--D-alanyl-D-alanine ligase (EC 6.3.2.10). Genes: murF (SVEN_0090, F2R4A1), murF (SVEN_1743, F2RI47)
  D-alanyl-D-alanine + UDP-N-acetyl-alpha-D-muramoyl-L-alanyl-gamma-D-glutamyl-meso-2,6-diaminopimelate + ATP = UDP-N-acetyl-alpha-D-muramoyl-L-alanyl-gamma-D-glutamyl-meso-2,6-diaminopimeloyl-D-alanyl-D-alanine + ADP + phosphate + H(+) [RHEA:28374]
Member: phospho-N-acetylmuramoyl-pentapeptide-transferase (EC 2.7.8.13). Genes: mraY (SVEN_1742, F2RI46)
  UDP-N-acetyl-alpha-D-muramoyl-L-alanyl-gamma-D-glutamyl-meso-2,6-diaminopimeloyl-D-alanyl-D-alanine + di-trans,octa-cis-undecaprenyl phosphate = di-trans,octa-cis-undecaprenyl diphospho-N-acetyl-alpha-D-muramoyl-L-alanyl-D-glutamyl-meso-2,6-diaminopimeloyl-D-alanyl-D-alanine + UMP [RHEA:28386]
Member: undecaprenyldiphospho-muramoylpentapeptide beta-N-acetylglucosaminyltransferase (EC 2.4.1.227). Genes: murG (SVEN_1739, F2RI43)
  di-trans,octa-cis-undecaprenyl diphospho-N-acetyl-alpha-D-muramoyl-L-alanyl-D-glutamyl-meso-2,6-diaminopimeloyl-D-alanyl-D-alanine + UDP-N-acetyl-alpha-D-glucosamine = di-trans,octa-cis-undecaprenyl diphospho-[N-acetyl-alpha-D-glucosaminyl-(1->4)]-N-acetyl-alpha-D-muramoyl-L-alanyl-D-glutamyl-meso-2,6-diaminopimeloyl-D-alanyl-D-alanine + UDP + H(+) [RHEA:31227]
Member: lipid II isoglutaminyl synthase (glutamine-hydrolyzing) (EC 6.3.5.13); glutaminase (EC 3.5.1.2). Genes: gatD (SVEN_0822, F2RA09)
  beta-D-GlcNAc-(1->4)-Mur2Ac(oyl-L-Ala-gamma-D-Glu-L-Lys-D-Ala-D-Ala)-di-trans,octa-cis-undecaprenyl diphosphate + L-glutamine + ATP + H2O = beta-D-GlcNAc-(1->4)-Mur2Ac(oyl-L-Ala-D-isoglutaminyl-L-Lys-D-Ala-D-Ala)-di-trans,octa-cis-undecaprenyl diphosphate + L-glutamate + ADP + phosphate + H(+) [RHEA:57928]
  L-glutamine + H2O = L-glutamate + NH4(+) [RHEA:15889]
Member: lipid II isoglutaminyl synthase (glutamine-hydrolyzing) (EC 6.3.5.13). Genes: murT (SVEN_0821, F2RA08)
  beta-D-GlcNAc-(1->4)-Mur2Ac(oyl-L-Ala-gamma-D-Glu-L-Lys-D-Ala-D-Ala)-di-trans,octa-cis-undecaprenyl diphosphate + L-glutamine + ATP + H2O = beta-D-GlcNAc-(1->4)-Mur2Ac(oyl-L-Ala-D-isoglutaminyl-L-Lys-D-Ala-D-Ala)-di-trans,octa-cis-undecaprenyl diphosphate + L-glutamate + ADP + phosphate + H(+) [RHEA:57928]
  beta-D-GlcNAc-(1->4)-Mur2Ac(oyl-L-Ala-gamma-D-Glu-L-Lys-D-Ala-D-Ala)-di-trans,octa-cis-undecaprenyl diphosphate + ATP = beta-D-GlcNAc-(1->4)-Mur2Ac(oyl-L-Ala-gamma-D-O-P-Glu-L-Lys-D-Ala-D-Ala)-di-trans,octa-cis-undecaprenyl diphosphate + ADP [RHEA:59488]
  beta-D-GlcNAc-(1->4)-Mur2Ac(oyl-L-Ala-gamma-D-O-P-Glu-L-Lys-D-Ala-D-Ala)-di-trans,octa-cis-undecaprenyl diphosphate + NH4(+) = beta-D-GlcNAc-(1->4)-Mur2Ac(oyl-L-Ala-D-isoglutaminyl-L-Lys-D-Ala-D-Ala)-di-trans,octa-cis-undecaprenyl diphosphate + phosphate + H(+) [RHEA:57932]
Other members. Genes: SVEN_2204 (F2R0X3), SVEN_7286 (F2R1Q5), SVEN_5113 (F2R427), SVEN_5114 (F2R428), SVEN_1810 (F2RIB4), SVEN_4421 (F2RJX3), SVEN_4542 (F2RL69), SVEN_4563 (F2RL90), SVEN_4606 (F2RLD3)
